MapMan bin: RNA processing > organelle machinery > RNA modification > C-to-U RNA editing > PPR-type RNA editing factor activities > RNA editing factor (OTP84)
Species: Trifolium pratense
Database: MapMan bin assignment (PLAZA 5.0)
Identifier: 16.11.3.3.4.49
Parent bin: RNA processing > organelle machinery > RNA modification > C-to-U RNA editing > PPR-type RNA editing factor activities

Genes assigned to this bin (1):
- TPR.G26575
